Organism: Selaginella moellendorffii
Source: MapMan bin assignment (PLAZA 5.0)

Genes assigned to this bin (6):
SMO174G0191, SMO347G0249, SMO364G0188, SMO236G0120, SMO198G0068, SMO356G0019

MapMan bin: Protein modification > phosphorylation > TKL protein kinase superfamily > receptor-like protein kinase (RLCK-V)
Identifier: 18.4.1.35
Parent bin: Protein modification > phosphorylation > TKL protein kinase superfamily
